One subsystem of EMBL GEMs Roseovarius albus CECT 7450, a genome-scale metabolic model of Roseovarius albus CECT 7450: 20 reactions and 11 genes.
The model file names no subsystems; reactions are grouped by the subsystem or pathway that their identifiers have in BiGG, VMH, KEGG or MetaCyc, so a group may be only a fragment of its pathway.

1. 3-deoxy -D-manno-octulosonic -acid 8-phosphate synthase, EC 2.5.1.55
   D-Arabinose 5-phosphate + H2O + Phosphoenolpyruvate -> 3-Deoxy-D-manno-octulosonate 8-phosphate + Phosphate  (cytosol)
   Genes: WP_085805631.1

2. 3-deoxy-manno-octulosonate-8-phosphatase, EC 3.1.3.45
   H2O + 3-Deoxy-D-manno-octulosonate 8-phosphate -> 3-Deoxy-D-manno-2-octulosonate + Phosphate  (cytosol)

3. 3-deoxy-manno-octulosonate cytidylyltransferase, EC 2.7.7.38
   CTP + 3-Deoxy-D-manno-2-octulosonate -> CMP-3-deoxy-D-manno-octulosonate + Diphosphate  (cytosol)
   Genes: WP_085804863.1

4. 3-deoxy-D-manno-octulosonic acid transferase, EC 2.4.99.12
   CMP-3-deoxy-D-manno-octulosonate + 2,3,2'3'-Tetrakis(beta-hydroxymyristoyl)-D-glucosaminyl-1,6-beta-D-glucosamine 1,4'-bisphosphate -> CMP + H+ + KDO-lipid IV(A)  (cytosol)
   Genes: WP_085806005.1

5. 3-deoxy-D-manno-octulosonic acid transferase, EC 2.4.99.13
   CMP-3-deoxy-D-manno-octulosonate + KDO-lipid IV(A) -> CMP + H+ + KDO(2)-lipid IV(A)  (cytosol)
   Genes: WP_085806005.1

6. Endotoxin Synthesis (lauroyl transferase), EC 2.3.1.241
   Dodecanoyl-ACP (n-C12:0ACP) + KDO(2)-lipid IV(A) -> Acyl carrier protein + KDO(2)-lipid IV(A) with laurate  (cytosol)
   Genes: WP_085805737.1

7. UDP-N-acetylglucosamine acyltransferase, EC 2.3.1.129
   (R)-3-Hydroxytetradecanoyl-[acyl-carrier protein] + UDP-N-acetyl-D-glucosamine <-> Acyl carrier protein + UDP-3-O-(3-hydroxytetradecanoyl)-N-acetylglucosamine  (cytosol)
   Genes: WP_085805355.1 or (WP_085805355.1 and WP_085805760.1)

8. UDP-3-O-acetylglucosamine deacetylase, EC 3.5.1.108
   H2O + UDP-3-O-(3-hydroxytetradecanoyl)-N-acetylglucosamine -> Acetate + UDP-3-O-(3-hydroxytetradecanoyl)-D-glucosamine  (cytosol)
   Genes: WP_085804112.1

9. UDP-3-O-(3-hydroxymyristoyl)glucosamine acyltransferase, EC 2.3.1.191
   (R)-3-Hydroxytetradecanoyl-[acyl-carrier protein] + UDP-3-O-(3-hydroxytetradecanoyl)-D-glucosamine -> Acyl carrier protein + H+ + UDP-2,3-bis(3-hydroxytetradecanoyl)glucosamine  (cytosol)
   Genes: WP_085805240.1

10. Lipid A disaccaride synthase, EC 2.4.1.182
   2,3-Bis(3-hydroxytetradecanoyl)-beta-D-glucosaminyl 1-phosphate + UDP-2,3-bis(3-hydroxytetradecanoyl)glucosamine -> H+ + Lipid A Disaccharide + UDP  (cytosol)
   Genes: WP_085805207.1

11. Tetraacyldisaccharide 4'kinase, EC 2.7.1.130
   ATP + Lipid A Disaccharide -> ADP + H+ + 2,3,2'3'-Tetrakis(beta-hydroxymyristoyl)-D-glucosaminyl-1,6-beta-D-glucosamine 1,4'-bisphosphate  (cytosol)
   Genes: WP_085805434.1

12. UDP-sugar hydrolase, EC 3.6.1.54
   H2O + UDP-2,3-bis(3-hydroxytetradecanoyl)glucosamine -> 2 H+ + 2,3-Bis(3-hydroxytetradecanoyl)-beta-D-glucosaminyl 1-phosphate + UMP  (cytosol)

13. Endotoxin Synthesis (myristoyl transferase), EC 2.3.1.243
   KDO(2)-lipid IV(A) with laurate + Myristoyl-ACP (n-C14:0ACP) -> Acyl carrier protein + KDO(2)-lipid (A)  (cytosol)

14. Lipid A transport via ABC system (periplasm)
   ATP [cytosol] + H2O [cytosol] + KDO(2)-lipid (A) [cytosol] -> ADP [cytosol] + H+ [cytosol] + Phosphate [cytosol] + KDO(2)-lipid (A) [periplasm]
   Genes: WP_085803656.1

15. Phosphoethanolamine transferase (c-C16:1)
   KDO(2)-lipid (A) + Phosphatidylethanolamine (dihexadec-9enoyl, n-C16:1) -> 1,2-Diacyl-sn-glycerol (dihexadec-9-enoyl, n-C16:1) + Phosphoethanolamine KDO(2)-lipid (A)  (periplasm)

16. Phosphoethanolamine lipid A transport via ABC system (periplasm to extracellular)
   ATP [cytosol] + H2O [cytosol] + Phosphoethanolamine KDO(2)-lipid (A) [periplasm] -> ADP [cytosol] + H+ [cytosol] + Phosphate [cytosol] + Phosphoethanolamine KDO(2)-lipid (A) [extracellular space]

17. Galactosyltransferase LPS O antigen biosynthesis
   Undecaprenyl phosphate + UDPgalactose -> UMP + Undecaprenyl-diphosphate-galactose  (cytosol)

18. Rhamnosyl transferase LPS O antigen biosynthesis
   DTDP-L-rhamnose + Undecaprenyl-diphosphate-galactose -> DTDP + H+ + Undecaprenyl-diphosphate-galactose-rhamnose  (cytosol)

19. Mannosyl transferase LPS O antigen biosynthesis
   GDP-D-mannose + Undecaprenyl-diphosphate-galactose-rhamnose -> GDP + H+ + Undecaprenyl-diphosphate-galactose-rhamnose-mannose  (cytosol)

20. Abequosyl transferase LPS O antigen biosynthesis
   Undecaprenyl-diphosphate-galactose-rhamnose-mannose + CDP-abequose -> CDP + H+ + Undecaprenyl diphosphate galactose-rhamnose-mannose-abequose  (cytosol)

Subsystem: Lipopolysaccharide Biosynthesis / Recycling